5-phospho-alpha-D-ribose 1-diphosphate biosynthesis in Paenibacillus montanisoli

Class: Metabolic intermediate biosynthesis. Proteins placed by automatic annotation (unreviewed entries).

Sub-pathway: 5-phospho-alpha-D-ribose 1-diphosphate from D-ribose 5-phosphate (route I)
Step 1 of 1: ribose-phosphate diphosphokinase (EC 2.7.6.1). Genes: prs (DL346_22615, A0A328TWV7)
  D-ribose 5-phosphate + ATP = 5-phospho-alpha-D-ribose 1-diphosphate + AMP + H(+) [RHEA:15609]

Not placed at a step:
Member: phosphopentomutase (EC 5.4.2.7). Genes: deoB (DL346_13775, A0A328U3S9)
  alpha-D-ribose 1-phosphate = D-ribose 5-phosphate [RHEA:18793]
  2-deoxy-alpha-D-ribose 1-phosphate = 2-deoxy-D-ribose 5-phosphate [RHEA:27658]
